A KEGG organism pathway
Organism: Bombus pyrosoma (Eukaryotes > Animals > Insects > Hymenoptera)
The steps and any description are KEGG's general ones. This genome's genes are matched to them by orthology.

Reactions
- CDP-choline => Phosphatidylcholine. CDP-choline + 1,2-Diacyl-sn-glycerol <=> CMP + Phosphatidylcholine (R01321, EC 2.7.8.2). Catalysed by choline/ethanolamine phosphotransferase: bbc (122575377).
- CDP-ethanolamine => Phosphatidylethanolamine. CDP-ethanolamine + 1,2-Diacyl-sn-glycerol <=> CMP + Phosphatidylethanolamine (R02057, EC 2.7.8.1). Catalysed by choline/ethanolamine phosphotransferase: bbc.
- Phosphatidate => 1,2-Diacyl-sn-glycerol. Phosphatidate + H2O <=> 1,2-Diacyl-sn-glycerol + Orthophosphate (R02239, EC 3.1.3.4). Catalysed by phospholipid phosphatase: wun (122572555), 122577931; phosphatidate phosphatase LPIN: Lpin (122571876); diacylglycerol diphosphate phosphatase / phosphatidate phosphatase: 122575817.
- 1,2-Diacyl-sn-glycerol => Phosphatidate. ATP + 1,2-Diacyl-sn-glycerol <=> ADP + Phosphatidate (R02240, EC 2.7.1.107). Catalysed by diacylglycerol kinase (ATP): 122567131, rdgA (122568244), 122571751, Dgk (122572584), Dgkepsilon (122574868).
- sn-Glycerol 3-phosphate <=> Glycerone phosphate. sn-Glycerol 3-phosphate + NAD+ <=> Glycerone phosphate + NADH + H+ (R00842, EC 1.1.1.8). Catalysed by glycerol-3-phosphate dehydrogenase (NAD+): Gpdh1 (122570925), 122570926.
- Glycerone phosphate => Acylglycerone phosphate. Acyl-CoA + Glycerone phosphate <=> CoA + Acylglycerone phosphate (R01013, EC 2.3.1.42). Catalysed by glyceronephosphate O-acyltransferase: Dhap-at (122577251).
- 1-Acyl-sn-glycerol 3-phosphate => Phosphatidate. Phosphatidate + CoA <=> 1-Acyl-sn-glycerol 3-phosphate + Acyl-CoA (R02241, EC 2.3.1.51). Catalysed by lysophosphatidate acyltransferase: Agpat1 (122565735); lysocardiolipin and lysophospholipid acyltransferase: 122568056; lysophospholipid acyltransferase 1/2: oys (122568190); lysophosphatidic acid acyltransferase / lysophosphatidylinositol acyltransferase: 122567684.
- sn-Glycerol 3-phosphate <=> Glycerone phosphate. sn-Glycerol 3-phosphate + FAD <=> Glycerone phosphate + FADH2 (R00848, EC 1.1.5.3). Catalysed by glycerol-3-phosphate dehydrogenase: Gpo1 (122576533).
- sn-Glycerol 3-phosphate => 1-Acyl-sn-glycerol 3-phosphate. sn-Glycerol 3-phosphate + Acyl-CoA <=> 1-Acyl-sn-glycerol 3-phosphate + CoA (R00851, EC 2.3.1.15). Catalysed by glycerol-3-phosphate O-acyltransferase 1/2: mino (122575813); glycerol-3-phosphate O-acyltransferase 3/4: Gpat4 (122575589).
- Phosphatidylethanolamine => Ethanolamine phosphate + 1,2-Diacyl-sn-glycerol. Phosphatidylethanolamine + H2O <=> 1,2-Diacyl-sn-glycerol + Ethanolamine phosphate (R02052, EC 3.1.4.62). Catalysed by ceramide phosphoethanolamine synthase / phosphatidylethanolamine phospholipase C: SMSr (122577602).
- 1-Acyl-sn-glycero-3-phosphoethanolamine => Phosphatidylethanolamine. Phosphatidylethanolamine + CoA <=> 1-Acyl-sn-glycero-3-phosphoethanolamine + Acyl-CoA (R04480, EC 2.3.1.23). Catalysed by lysophospholipid acyltransferase 1/2: oys.
- Monolysocardiolipin => Cardiolipin. Acyl-CoA + Monolysocardiolipin <=> CoA + Cardiolipin (R09037, EC 2.3.1.-). Catalysed by lysocardiolipin and lysophospholipid acyltransferase: 122568056.
- 1-Acylglycerophosphoinositol => 1-Phosphatidyl-D-myo-inositol. Acyl-CoA + 1-Acylglycerophosphoinositol <=> CoA + 1-Phosphatidyl-D-myo-inositol (R09034, EC 2.3.1.-). Catalysed by lysocardiolipin and lysophospholipid acyltransferase: 122568056; lysophosphatidic acid acyltransferase / lysophosphatidylinositol acyltransferase: 122567684.
- 1-Acyl-sn-glycero-3-phosphoserine => Phosphatidylserine. Acyl-CoA + 1-Acyl-sn-glycero-3-phosphoserine <=> CoA + Phosphatidylserine (R09035, EC 2.3.1.-). Catalysed by lysophospholipid acyltransferase 1/2: oys.
- 1-Acyl-sn-glycero-3-phosphoglycerol => Phosphatidylglycerol. Acyl-CoA + 1-Acyl-sn-glycero-3-phosphoglycerol <=> CoA + Phosphatidylglycerol (R09036, EC 2.3.1.-). Catalysed by lysocardiolipin and lysophospholipid acyltransferase: 122568056.

The pathway described above: Glycerophospholipid metabolism - Bombus pyrosoma
KEGG pathway bpyo00564
Class: Metabolism > Lipid metabolism

Modules complete in this genome
- Phosphatidylcholine (PC) biosynthesis, choline => PC (M00090)
- Phosphatidylethanolamine (PE) biosynthesis, ethanolamine => PE (M00092)
